Organism: Chara braunii
Source: MapMan bin assignment (PLAZA 5.0)

Genes assigned to this bin (1):
- CBR_g26051

MapMan bin: Cell cycle organisation > cell cycle control > cyclin-dependent regulation > cyclin activities > cyclin (CYCA)
Identifier: 13.1.1.1.1
Parent bin: Cell cycle organisation > cell cycle control > cyclin-dependent regulation > cyclin activities
